Organism: Solibaculum mannosilyticum 12CBH8, genome GCF_015140235.1 (Clostridia); 9 of 11 orthologous groups of one pathway present.

- IlvB, Acetolactate synthase large subunit (COG0028; EC 2.2.1.6): C12CBH8_RS09890 (WP_215533141.1, 559 aa), C12CBH8_RS11780 (WP_099322954.1, 537 aa)
- IlvH, Acetolactate synthase small subunit (COG0440; EC 2.2.1.6): C12CBH8_RS09885 (WP_090265227.1, 174 aa), C12CBH8_RS11785 (WP_147624424.1, 178 aa)
- IlvC, Ketol-acid reductoisomerase (COG0059; EC 1.1.1.86): C12CBH8_RS11790 (WP_090263800.1, 330 aa)
- IlvD, Dihydroxyacid dehydratase (COG0129; EC 4.2.1.9): C12CBH8_RS11355 (WP_215533263.1, 551 aa)
- LeuA, Isopropylmalate synthase (COG0119; EC 2.3.3.13): C12CBH8_RS03025 (WP_215533516.1, 554 aa), C12CBH8_RS09880 (WP_215533140.1, 527 aa)
- LeuC, 3-isopropylmalate dehydratase large subunit (COG0065; EC 4.2.1.33): C12CBH8_RS09875 (WP_215533139.1, 420 aa)
- LeuD, 3-isopropylmalate dehydratase small subunit (COG0066; EC 4.2.1.33): C12CBH8_RS09870 (WP_090265470.1, 162 aa)
- IlvE, Branched-chain amino acid aminotransferase (COG0115; EC 2.6.1.42): C12CBH8_RS03275 (WP_215533531.1, 358 aa)
- AspB, Alanine aminotransferase (COG0436; EC 2.6.1.2): C12CBH8_RS05680 (WP_215533794.1, 389 aa), C12CBH8_RS10680 (WP_215533195.1, 394 aa)
Not found in this genome: IlvA (COG1171), TyrB (COG1448)

Pathway or system: Isoleucine, leucine, valine biosynthesis.
